D-glucarate degradation in Ramlibacter agri

Class: Carbohydrate acid metabolism. Proteins placed by automatic annotation (unreviewed entries).

Sub-pathway: 2,5-dioxopentanoate from D-glucarate
Step 1 of 2: glucarate dehydratase (EC 4.2.1.40). Genes: gudD (HHL11_07560, A0A848H1Z7)
  D-glucarate = 5-dehydro-4-deoxy-D-glucarate + H2O [RHEA:14573]
Step 2 of 2: 5-dehydro-4-deoxyglucarate dehydratase (EC 4.2.1.41). Genes: kdgD (HHL11_07570, A0A848H4Q5)
  5-dehydro-4-deoxy-D-glucarate + H(+) = 2,5-dioxopentanoate + CO2 + H2O [RHEA:24608]
